Nucleotide interconversion in Nosocomiicoccus massiliensis NP2
Subsystem of AGORA2 Nosocomiicoccus massiliensis NP2, a genome-scale metabolic model of Nosocomiicoccus massiliensis NP2, version 2.01. It holds 35 reactions and 15 genes.
Reactions are grouped by the subsystem they have in other AGORA2 strains.

reaction | equation | compartment | EC | gene rule | PMID
ADK1: Adenylate Kinase | AMP + ATP <-> 2 ADP | cytoplasm | 2.7.4.3 | TJ68_RS07715 | -
ADNCYC: Adenylate Cyclase | ATP -> 3,5-cyclic AMP(1-) + Diphosphate | cytoplasm | 4.6.1.1 | TJ68_RS06380 or TJ68_RS06380 | -
ADSS: Adenylosuccinate Synthase | L-aspartate + GTP + IMP -> N6-(1,2-Dicarboxyethyl)-AMP + GDP + 2 H+ + phosphate | cytoplasm | 6.3.4.4 | TJ68_RS04435 | -
BPNT: 3, 5-Bisphosphate Nucleotidase | H2O + adenosine 3,5-bismonophosphate(4-) -> AMP + phosphate | cytoplasm | 3.1.3.7, 3.1.3.97 | - | -
CYTK1: Cytidylate Kinase (CMP) | ATP + CMP <-> ADP + CDP | cytoplasm | 2.7.4.14, 2.7.4.25 | TJ68_RS00425 | -
NDPK3: Nucleoside-Diphosphate Kinase (ATP:CDP) | ATP + CDP <-> ADP + CTP | cytoplasm | 2.7.4.6 | TJ68_RS00380 | -
RNDR3: Ribonucleoside-Diphosphate Reductase (CDP) | CDP + Reduced thioredoxin -> dCDP + H2O + Oxidized thioredoxin | cytoplasm | 1.17.4.1 | TJ68_RS04895 or TJ68_RS04900 | -
CYTK2: Cytidylate Kinase (dCMP) | ATP + dCMP <-> ADP + dCDP | cytoplasm | 2.7.4.13, 2.7.4.14, 2.7.4.25 | TJ68_RS00425 | -
NDPK7: Nucleoside-Diphosphate Kinase (ATP:dCDP) | ATP + dCDP <-> ADP + dCTP | cytoplasm | 2.7.4.6 | TJ68_RS00380 | -
DGK1: Deoxyguanylate Kinase (dGMP:ATP) | ATP + dGMP <-> ADP + dGDP | cytoplasm | 2.7.4.12, 2.7.4.13, 2.7.4.8 | TJ68_RS05815 | -
NDPK5: Nucleoside-Diphosphate Kinase (ATP:dGDP) | ATP + dGDP <-> ADP + dGTP | cytoplasm | 2.7.4.6 | TJ68_RS00380 | -
NTPTP1: Nucleoside triphosphate tripolyhydrolase | dGTP + H2O -> Deoxyguanosine + triphosphate(5-) | cytoplasm | 3.1.5.1 | TJ68_RS02800 | -
ADK2: adenylate kinase (Inorganic triphosphate) | AMP + triphosphate(5-) <-> ADP + Diphosphate | cytoplasm | 2.7.4.3 | TJ68_RS07715 | -
DURIPP: Deoxyuridine Phosphorylase | Deoxyuridine + phosphate <-> 2-Deoxy-D-ribose 1-phosphate + uracil | cytoplasm | 2.4.2.1, 2.4.2.2, 2.4.2.3, 2.4.2.4 | TJ68_RS01885 | -
GNNUC: Guanosine ribohydrolase | Guanosine + H2O -> Guanine + D-ribose | cytoplasm | 3.2.2.1 | TJ68_RS00555 | -
IMPD: IMP Dehydrogenase | H2O + IMP + NAD+ -> H+ + NADH + Xanthosine 5-phosphate | cytoplasm | 1.1.1.205 | TJ68_RS04205 | -
GMPS2: GMP Synthase | ATP + L-glutamine + H2O + Xanthosine 5-phosphate -> AMP + L-glutamate + GMP + 2 H+ + Diphosphate | cytoplasm | 6.3.5.2 | TJ68_RS04200 | -
GK1: Guanylate Kinase (GMP:ATP) | ATP + GMP <-> ADP + GDP | cytoplasm | 2.7.4.8 | TJ68_RS05815 | -
GK2: guanylate kinase (GMPdATP) | dATP + GMP <-> dADP + GDP | cytoplasm | 2.7.4.8 | TJ68_RS05815 | -
NDPK8: Nucleoside-Diphosphate Kinase (ATP:dADP) | ATP + dADP <-> ADP + dATP | cytoplasm | 2.7.4.6 | TJ68_RS00380 | -
r0345: ATP:AMP Phosphotransferase Ec:2.7.4.11 | ATP + dAMP(2-) <-> ADP + dADP | cytoplasm | 2.7.4.11 | TJ68_RS07715 | -
INSH: Inosine hydrolase | H2O + Inosine -> Hypoxanthine + D-ribose | cytoplasm | 3.2.2.8 | TJ68_RS00555 | -
NDPK1: Nucleoside-Diphosphate Kinase (ATP:GDP) | ATP + GDP <-> ADP + GTP | cytoplasm | 2.7.4.6 | TJ68_RS00380 | -
NDPK2: Nucleoside-Diphosphate Kinase (ATP:UDP) | ATP + UDP <-> ADP + UTP | cytoplasm | 2.7.4.6 | TJ68_RS00380 | -
RNDR1: Ribonucleoside-Diphosphate Reductase (ADP) | ADP + Reduced thioredoxin -> dADP + H2O + Oxidized thioredoxin | cytoplasm | 1.17.4.1 | TJ68_RS04895 or TJ68_RS04900 | -
RNDR2: Ribonucleoside-Diphosphate Reductase (GDP) | GDP + Reduced thioredoxin -> dGDP + H2O + Oxidized thioredoxin | cytoplasm | 1.17.4.1 | TJ68_RS04895 or TJ68_RS04900 | -
RNDR4: Ribonucleoside-Diphosphate Reductase (UDP) | Reduced thioredoxin + UDP -> dUDP + H2O + Oxidized thioredoxin | cytoplasm | 1.17.4.1 | TJ68_RS04895 or TJ68_RS04900 | -
NDPK6: Nucleoside-Diphosphate Kinase (ATP:dUDP) | ATP + dUDP <-> ADP + dUTP | cytoplasm | 2.7.4.6 | TJ68_RS00380 | -
TMDS: Thymidylate Synthase | dUMP + 5,10-Methylenetetrahydrofolate -> 7,8-Dihydrofolate + dTMP | cytoplasm | 2.1.1.45 | TJ68_RS00235 | -
DTMPK: DTMP Kinase | ATP + dTMP -> ADP + dTDP | cytoplasm | 2.7.4.12, 2.7.4.13, 2.7.4.9 | TJ68_RS00485 | -
NDPK4: Nucleoside-Diphosphate Kinase (ATP:dTDP) | ATP + dTDP <-> ADP + dTTP | cytoplasm | 2.7.4.6 | TJ68_RS00380 | -
UMPK: UMP Kinase | ATP + UMP <-> ADP + UDP | cytoplasm | 2.7.4.14, 2.7.4.22, 2.7.4.4 | - | -
XTSNH: Xanthosine hydrolase | H2O + xanthosine -> D-ribose + Xanthine | cytoplasm | 3.2.2.8 | TJ68_RS00555 | -
CYTDK3: ITPcytidine 5-phosphotransferase | Cytidine + ITP(3-) -> CMP + H+ + IDP(3-) | cytoplasm | 2.7.4.14 | TJ68_RS00425 | -
NDPK9: Nucleoside-Diphosphate Kinase (ATP:IDP) | ATP + IDP(3-) <-> ADP + ITP(3-) | cytoplasm | 2.7.4.6 | TJ68_RS00380 | -